Organism: Arabidopsis thaliana
Source: MapMan bin assignment (MapMan store resource 532)

Genes assigned to this bin (1):
- AT2G38740 (Haloacid dehalogenase-like hydrolase (HAD) superfamily protein)

MapMan bin: Carbohydrate metabolism > mannose metabolism > phosphosugar phosphatase
Identifier: 3.6.4
Parent bin: Carbohydrate metabolism > mannose metabolism
